One subsystem of 2093857.46 (emmamglass/ProbioticsAndWomensHealth), a genome-scale metabolic model of Dysosmobacter welbionis: 8 reactions and 15 genes.
The model file names no subsystems; reactions are grouped by the subsystem or pathway that their identifiers have in BiGG, VMH, KEGG or MetaCyc, so a group may be only a fragment of its pathway.
Gene identifiers with a prefix, such as paef:R50345_07360, appear to be sequence matches in KEGG and can belong to other species.

1. Indole Acetamide Hydrolase, EC 3.5.1.4
   Indole-3-acetamide + H2O → Indoleacetate + NH3  (cytosol)
   Genes: paef:R50345_07360 or pgm:PGRAT_07945 or pbd:PBOR_08270 or lagg:B0E33_10030 or paea:R70723_07540 or paee:R70331_07235 or ruk:A4V00_09260

2. 3-Indoleacetonitrile aminohydrolase, EC 3.5.5.1
   3-Indoleacetonitrile + 2 H2O ⇌ NH3 + Indoleacetate  (cytosol)
   Genes: obj:EIO64_01630

3. Hydorogen-peroxide:hydrogen-peroxide oxidoreductase, EC 1.11.1.21, 1.11.1.6
   2 3-Hydroxyanthranilate + 4 O2 → 2 O2- + Cinnavalininate + 2 H2O2 + 2 H+  (cytosol)
   Genes: rsa:RSal33209_0845

4. Arylformamidase, EC 3.5.1.9
   N-Formylkynurenine + H2O ⇌ L-Kynurenine + Formate + H+  (cytosol)
   Genes: smu:SMU_1172c or gfe:Gferi_13145

5. Aryl-formylamine amidohydrolase, EC 3.5.1.9
   5-Hydroxy-N-formylkynurenine + H2O ⇌ 5-Hydroxykynurenine + Formate + H+  (cytosol)
   Genes: smu:SMU_1172c or gfe:Gferi_13145

6. N-Formylanthranilate amidohydrolase, EC 3.5.1.9
   Formylanthranilate + H2O ⇌ Anthranilate + Formate + H+  (cytosol)
   Genes: smu:SMU_1172c or gfe:Gferi_13145

7. 2-Aminomuconate Aminohydrolase, EC 3.5.99.5
   o-Aminomuconate + H2O → 4-Oxalocrotonate + NH3  (cytosol)
   Genes: bug:BC1001_3830 or sufl:FIL70_14010 or ctm:Cabther_A0369

8. Acetyl-CoA:aralkylamine N-acetyltransferase, EC 2.3.1.87
   Serotonin + Acetyl-CoA → N-Acetylserotonin + CoA + H+  (cytosol)
   Genes: pprf:DPRO_3122

Genes: paef:R50345_07360, pgm:PGRAT_07945, pbd:PBOR_08270, lagg:B0E33_10030, paea:R70723_07540, paee:R70331_07235, ruk:A4V00_09260, rsa:RSal33209_0845, smu:SMU_1172c, gfe:Gferi_13145, bug:BC1001_3830, sufl:FIL70_14010, ctm:Cabther_A0369, pprf:DPRO_3122, obj:EIO64_01630

Subsystem: Tryptophan metabolism